A KEGG organism pathway
Organism: Kingella kingae (Prokaryotes > Bacteria > Betaproteobacteria > Kingella)
Genes are placed on KEGG's reference pathway by orthology. The organism may not use every step.
Only part of this genome's gene assignments is listed here.

## Reactions
L-Alanine <=> D-Alanine (R00401, EC 5.1.1.1). Catalysed by alanine racemase: alr (KKKWG1_0414).
D-Alanine => D-Alanyl-D-alanine. ATP + 2 D-Alanine <=> ADP + Orthophosphate + D-Alanyl-D-alanine (R01150, EC 6.3.2.4). Catalysed by D-alanine-D-alanine ligase: ddlB (KKKWG1_1782).
D-Glutamate => UDP-N-acetylmuramoyl-L-alanyl-D-glutamate. ATP + UDP-N-acetylmuramoyl-L-alanine + D-Glutamate <=> ADP + Orthophosphate + UDP-N-acetylmuramoyl-L-alanyl-D-glutamate (R02783, EC 6.3.2.9). Catalysed by UDP-N-acetylmuramoylalanine--D-glutamate ligase: murD (KKKWG1_1875).
L-Glutamate <=> D-Glutamate (R00260, EC 5.1.1.3). Catalysed by glutamate racemase: murI (KKKWG1_0705).
LL-2,6-Diaminoheptanedioate <=> meso-2,6-Diaminoheptanedioate (R02735, EC 5.1.1.7). Catalysed by diaminopimelate epimerase: dapF (KKKWG1_1362).
meso-2,6-Diaminoheptanedioate => L-Lysine. meso-2,6-Diaminoheptanedioate <=> L-Lysine + CO2 (R00451, EC 4.1.1.20). Catalysed by diaminopimelate decarboxylase: lysA (KKKWG1_1910).

Name of this pathway: D-Amino acid metabolism - Kingella kingae
KEGG pathway kki00470
Class: Metabolism > Metabolism of other amino acids
